Glutamine biosynthesis in Zhouia spongiae HN-Y44

Genome GCF_022760175.1 (Bacteroidota); 6 of 6 orthologous groups present.

- GdhA, Glutamate dehydrogenase (COG0334; EC 1.4.1.2;EC 1.4.1.4): MQE36_RS00625 (WP_242937280.1, 367 aa), MQE36_RS03760 (WP_242937837.1, 446 aa), MQE36_RS08055 (WP_242938648.1, 408 aa), MQE36_RS16870 (WP_242937143.1, 424 aa)
- GlnA, Glutamine synthetase (COG0174; EC 6.3.1.2): MQE36_RS09655 (WP_242935773.1, 341 aa)
- GltB1, Glutamate synthase domain 1 (COG0067; EC 1.4.1.13): MQE36_RS08045 (WP_242938646.1, 1505 aa)
- GltB2, Glutamate synthase domain 2 (COG0069; EC 1.4.1.13): MQE36_RS08045 (WP_242938646.1, 1505 aa), MQE36_RS13955 (WP_242938857.1, 520 aa)
- GltB3, Glutamate synthase domain 3 (COG0070; EC 1.4.1.13): MQE36_RS08045 (WP_242938646.1, 1505 aa)
- GltD, NADPH-dependent glutamate synthase small chain (COG0493; EC 1.4.1.13): MQE36_RS08040 (WP_242938645.1, 485 aa)
